Ubiquinone biosynthesis in Lonchura striata

Class: Cofactor biosynthesis. Proteins placed by automatic annotation (unreviewed entries).

Member: 2-methoxy-6-polyprenyl-1,4-benzoquinol methylase (EC 2.1.1.201). Genes: COQ5 (RLOC_00008821, A0A218V2D4)
  a 2-methoxy-6-(all-trans-polyprenyl)benzene-1,4-diol + S-adenosyl-L-methionine = a 5-methoxy-2-methyl-3-(all-trans-polyprenyl)benzene-1,4-diol + S-adenosyl-L-homocysteine + H(+) [RHEA:28286]
Member: 4-hydroxybenzoate polyprenyltransferase (EC 2.5.1.39). Genes: COQ2 (RLOC_00008888, A0A218USY5)
  an all-trans-polyprenyl diphosphate + 4-hydroxybenzoate = a 4-hydroxy-3-(all-trans-polyprenyl)benzoate + diphosphate [RHEA:44504]
  all-trans-decaprenyl diphosphate + 4-hydroxybenzoate = 4-hydroxy-3-(all-trans-decaprenyl)benzoate + diphosphate [RHEA:44564]
  all-trans-nonaprenyl diphosphate + 4-hydroxybenzoate = 4-hydroxy-3-(all-trans-nonaprenyl)benzoate + diphosphate [RHEA:17709]
Member: 4-hydroxybenzoate polyprenyltransferase (EC 2.5.1.39). Genes: UBIAD1 (RLOC_00004113, A0A218UHQ5)
  all-trans-decaprenyl diphosphate + 4-hydroxybenzoate = 4-hydroxy-3-(all-trans-decaprenyl)benzoate + diphosphate [RHEA:44564]
  menadiol + (2E,6E,10E)-geranylgeranyl diphosphate = menaquinol-4 + diphosphate [RHEA:74083]
Member: 4-hydroxy-3-methoxy-5-polyprenylbenzoate decarboxylase (EC 4.1.1.130). Genes: COQ4 (RLOC_00002632, A0A218V253)
  a 4-hydroxy-3-methoxy-5-(all-trans-polyprenyl)benzoate + H(+) = a 2-methoxy-6-(all-trans-polyprenyl)phenol + CO2 [RHEA:81179]
Member: 2-methoxy-6-polyprenylphenol 4-hydroxylase (EC 1.14.15.46); 4-hydroxy-3-polyprenylbenzoate 5-hydroxylase (EC 1.14.15.45). Genes: COQ6 (RLOC_00011046, A0A218VEU9)
  a 2-methoxy-6-(all-trans-polyprenyl)phenol + 2 reduced [2Fe-2S]-[ferredoxin] + O2 + 2 H(+) = a 2-methoxy-6-(all-trans-polyprenyl)benzene-1,4-diol + 2 oxidized [2Fe-2S]-[ferredoxin] + H2O [RHEA:81183]
  a 4-hydroxy-3-(all-trans-polyprenyl)benzoate + 2 reduced [2Fe-2S]-[ferredoxin] + O2 + 2 H(+) = a 3,4-dihydroxy-5-(all-trans-polyprenyl)benzoate + 2 oxidized [2Fe-2S]-[ferredoxin] + H2O [RHEA:81195]
Other members. Genes: ADCK3 (RLOC_00001015, A0A218UIK9), POLR2C (RLOC_00000337, A0A218V770)
